NP+001177981
Organism: Rattus norvegicus (translated from human by orthology)
Evidence: text mining, prediction, high-throughput screens or automatic expansion of pathway diagrams; not curated as such by hand
Identifier: NP_001177981

Text-mined or predicted regulation:
Phosphorylation at Ser177 by Map4k4 [REACH; PMID 27447672]; Traf2 [REACH; PMID 27447672]